Nucleotide metabolism > purines > catabolism > NSH1-NSH2 nucleoside hydrolase heterodimer
Coffea canephora, MapMan bin assignment (PLAZA 5.0)

Identifier: 6.1.5.3
Parent bin: Nucleotide metabolism > purines > catabolism
Child terms with annotated genes: Nucleotide metabolism > purines > catabolism > NSH1-NSH2 nucleoside hydrolase heterodimer > component NSH1 (1); Nucleotide metabolism > purines > catabolism > NSH1-NSH2 nucleoside hydrolase heterodimer > component NSH2 (1)

Nucleotide metabolism > purines > catabolism > NSH1-NSH2 nucleoside hydrolase heterodimer > component NSH1 (1):
Cc06_g05570

Nucleotide metabolism > purines > catabolism > NSH1-NSH2 nucleoside hydrolase heterodimer > component NSH2 (1):
Cc03_g15930
